Organism: Genlisea aurea. Proteins placed by automatic annotation (unreviewed entries).

Sub-pathway: L-histidine from 5-phospho-alpha-D-ribose 1-diphosphate
Step 1 of 9: ATP phosphoribosyltransferase (EC 2.4.2.17). Genes: M569_05163 (S8EAN9)
  1-(5-phospho-beta-D-ribosyl)-ATP + diphosphate = 5-phospho-alpha-D-ribose 1-diphosphate + ATP [RHEA:18473]
Step 3 of 9: phosphoribosyl-AMP cyclohydrolase (EC 3.5.4.19). Genes: M569_09319 (S8DQX3)
  1-(5-phospho-beta-D-ribosyl)-5'-AMP + H2O = 1-(5-phospho-beta-D-ribosyl)-5-[(5-phospho-beta-D-ribosylamino)methylideneamino]imidazole-4-carboxamide [RHEA:20049]
Step 4 of 9: 1-(5-phosphoribosyl)-5-[(5-phosphoribosylamino)methylideneamino]imidazole-4-carboxamide isomerase (EC 5.3.1.16). Genes: M569_01039 (S8D1R4)
  1-(5-phospho-beta-D-ribosyl)-5-[(5-phospho-beta-D-ribosylamino)methylideneamino]imidazole-4-carboxamide = 5-[(5-phospho-1-deoxy-D-ribulos-1-ylimino)methylamino]-1-(5-phospho-beta-D-ribosyl)imidazole-4-carboxamide [RHEA:15469]
Step 5 of 9: imidazole glycerol-phosphate synthase (EC 4.3.2.10); glutaminase (EC 3.5.1.2). Genes: M569_15455 (S8D9N6)
  5-[(5-phospho-1-deoxy-D-ribulos-1-ylimino)methylamino]-1-(5-phospho-beta-D-ribosyl)imidazole-4-carboxamide + L-glutamine = D-erythro-1-(imidazol-4-yl)glycerol 3-phosphate + 5-amino-1-(5-phospho-beta-D-ribosyl)imidazole-4-carboxamide + L-glutamate + H(+) [RHEA:24793]
  L-glutamine + H2O = L-glutamate + NH4(+) [RHEA:15889]
Step 6 of 9: imidazoleglycerol-phosphate dehydratase (EC 4.2.1.19). Genes: M569_06899 (S8CME1)
  D-erythro-1-(imidazol-4-yl)glycerol 3-phosphate = 3-(imidazol-4-yl)-2-oxopropyl phosphate + H2O [RHEA:11040]
Step 8 of 9: histidinol-phosphatase (EC 3.1.3.15). Genes: M569_05318 (S8EAC2)
  L-histidinol phosphate + H2O = L-histidinol + phosphate [RHEA:14465]
Step 9 of 9: histidinol dehydrogenase (EC 1.1.1.23). Genes: M569_00438 (S8EE93)
  L-histidinol + 2 NAD(+) + H2O = L-histidine + 2 NADH + 3 H(+) [RHEA:20641]

Pathway: L-histidine biosynthesis (amino-acid biosynthesis) in Genlisea aurea.
